A KEGG organism pathway
Organism: Planctellipticum variicoloris (Prokaryotes > Bacteria > Planctomycetota > Planctellipticum)
The steps and any description are KEGG's general ones. This genome's genes are matched to them by orthology.

Reactions:
UDP-glucose <=> UDP-glucuronate. UDP-glucose + H2O + 2 NAD+ <=> UDP-glucuronate + 2 NADH + 2 H+ (R00286, EC 1.1.1.22). Catalysed by UDPglucose 6-dehydrogenase: SH412_002361.
D-Xylulose <=> D-Xylulose 5-phosphate. ATP + D-Xylulose <=> ADP + D-Xylulose 5-phosphate (R01639, EC 2.7.1.17). Catalysed by xylulokinase: xylB (SH412_005580).
D-Glucuronate <=> D-Fructuronate (R01482, EC 5.3.1.12). Catalysed by glucuronate isomerase: SH412_003504.
D-Mannonate <=> 2-Dehydro-3-deoxy-D-gluconate. D-Mannonate <=> 2-Dehydro-3-deoxy-D-gluconate + H2O (R05606, EC 4.2.1.8). Catalysed by mannonate dehydratase: SH412_001547.
D-Galacturonate <=> D-Tagaturonate (R01983, EC 5.3.1.12). Catalysed by glucuronate isomerase: SH412_003504.
L-Xylulose <=> L-Xylulose 1-phosphate. ATP + L-Xylulose <=> ADP + L-Xylulose 1-phosphate (R01902, EC 2.7.1.5). Catalysed by rhamnulokinase: SH412_000985.
D-Xylonate <=> 2-Dehydro-3-deoxy-D-xylonate. D-Xylonate <=> 2-Dehydro-3-deoxy-D-xylonate + H2O (R02429, EC 4.2.1.82). Catalysed by xylonate dehydratase: SH412_003580.
2-Dehydro-3-deoxy-D-xylonate => 2,5-Dioxopentanoate. 2-Dehydro-3-deoxy-D-xylonate <=> 2,5-Dioxopentanoate + H2O (R09186, EC 4.2.1.141). Catalysed by 2-dehydro-3-deoxy-D-arabinonate dehydratase: SH412_000225.
2,5-Dioxopentanoate => 2-Oxoglutarate. 2,5-Dioxopentanoate + NADP+ + H2O <=> 2-Oxoglutarate + NADPH + H+ (R00264, EC 1.2.1.26). Catalysed by 2,5-dioxopentanoate dehydrogenase: SH412_000632.
D-Xylose <=> D-Xylulose (R01432, EC 5.3.1.5). Catalysed by xylose isomerase: xylA (SH412_004228).
4-Deoxy-L-threo-hex-4-enopyranuronate <=> 5-Dehydro-4-deoxy-D-glucuronate (R13196, EC 4.2.99.25). Catalysed by unsaturated pyranuronate lyase: SH412_004701.
2-Dehydro-3-deoxy-D-gluconate <=> (4S)-4,6-Dihydroxy-2,5-dioxohexanoate. 2-Dehydro-3-deoxy-D-gluconate + NAD+ <=> (4S)-4,6-Dihydroxy-2,5-dioxohexanoate + NADH + H+ (R01542, EC 1.1.1.127). Catalysed by 2-dehydro-3-deoxy-D-gluconate 5-dehydrogenase: SH412_002704.
D-Tagaturonate <=> D-Fructuronate (R11624, EC 5.1.2.7). Catalysed by tagaturonate epimerase: SH412_001620.
D-Ribulose 5-phosphate <=> D-Xylulose 5-phosphate (R01529, EC 5.1.3.1). Catalysed by ribulose-phosphate 3-epimerase: rpe (SH412_002206).
D-Ribulose 1-phosphate <=> Glycerone phosphate + Glycolaldehyde (R12696, EC 4.1.2.17). Catalysed by L-fuculose-phosphate aldolase: SH412_005421.
L-Ribulose 5-phosphate <=> D-Xylulose 5-phosphate (R05850, EC 5.1.3.4). Catalysed by L-ribulose-5-phosphate 4-epimerase: SH412_003112.

The pathway described above: Pentose and glucuronate interconversions - Planctellipticum variicoloris
KEGG pathway pvar00040
Class: Metabolism > Carbohydrate metabolism
